One subsystem of Aeromonas_bestiarum_S11_bc11__testmultiplegenomes_RAST_fbamodel_SEED_model (TheMEMOLab/SalmonMicrobialGenomeAtlas_SMGA), a genome-scale metabolic model of Aeromonas bestiarum: 5 reactions and 13 genes.
The model file names no subsystems; reactions are grouped by the subsystem or pathway that their identifiers have in BiGG, VMH, KEGG or MetaCyc, so a group may be only a fragment of its pathway.

1. acetaldehyde:NAD+ oxidoreductase (CoA-acetylating), EC 1.2.1.10
   NAD + CoA + Acetaldehyde ⇌ NADH + Acetyl-CoA + H+  (cytosol_0)
   Genes: (Aeromonas_bestiarum_S11_bc11__testmultiplegenomes.RAST.CDS.3812 or Aeromonas_bestiarum_S11_bc11__testmultiplegenomes.RAST.CDS.2954 or Aeromonas_bestiarum_S11_bc11__testmultiplegenomes.RAST.CDS.3811 or Aeromonas_bestiarum_S11_bc11__testmultiplegenomes.RAST.CDS.3375) or Aeromonas_bestiarum_S11_bc11__testmultiplegenomes.RAST.CDS.2954

2. L Phenylalanine tetrahydrobiopterin oxygen oxidoreductase 4 hydroxylating, EC 1.14.16.1
   O2 + L-Phenylalanine + Tetrahydrobiopterin → H2O + L-Tyrosine + Dihydrobiopterin  (cytosol_0)
   Genes: Aeromonas_bestiarum_S11_bc11__testmultiplegenomes.RAST.CDS.2854

3. (S)-3-hydroxyacyl-CoA:NAD+ oxidoreductase, EC 1.1.1.157, 1.1.1.35
   NAD + 4 H+ + (3S)-3-Hydroxyadipyl-CoA ⇌ NADH + 3-Oxoadipyl-CoA  (cytosol_0)
   Genes: Aeromonas_bestiarum_S11_bc11__testmultiplegenomes.RAST.CDS.303 or Aeromonas_bestiarum_S11_bc11__testmultiplegenomes.RAST.CDS.2698

4. L-Phenylalanine:2-oxoglutarate aminotransferase, EC 2.6.1.1, 2.6.1.5, 2.6.1.57
   2-Oxoglutarate + L-Phenylalanine ⇌ L-Glutamate + Phenylpyruvate  (cytosol_0)
   Genes: Aeromonas_bestiarum_S11_bc11__testmultiplegenomes.RAST.CDS.982 or Aeromonas_bestiarum_S11_bc11__testmultiplegenomes.RAST.CDS.2655 or (Aeromonas_bestiarum_S11_bc11__testmultiplegenomes.RAST.CDS.1946 or Aeromonas_bestiarum_S11_bc11__testmultiplegenomes.RAST.CDS.4295 or Aeromonas_bestiarum_S11_bc11__testmultiplegenomes.RAST.CDS.4124)

5. Phenylpyruvate:oxygen oxidoreductase (hydroxylating,decarboxylating), EC 1.13.11.27
   O2 + Phenylpyruvate → CO2 + 2-Hydroxyphenylacetate  (cytosol_0)
   Genes: Aeromonas_bestiarum_S11_bc11__testmultiplegenomes.RAST.CDS.2081

Subsystem: Phenylalanine metabolism